A KEGG organism pathway
Organism: Bacillus freudenreichii (Prokaryotes > Bacteria > Bacilli > Bacillus)
Derived from the reference map by orthology, which does not show that the pathway is active here.

Reaction sequence 1 (genes listed for only part of it):
Step 1: Malonyl-[acyl-carrier protein] => Malonyl-[acp] methyl ester. Reaction R09543. No gene is listed for this step.
Step 2: Malonyl-[acp] methyl ester => 3-Ketoglutaryl-[acp] methyl ester. Malonyl-[acp] methyl ester + Malonyl-[acyl-carrier protein] <=> 3-Ketoglutaryl-[acp] methyl ester + CO2 + Acyl-carrier protein (R10115, EC 2.3.1.179). Catalysed by 3-oxoacyl-[acyl-carrier-protein] synthase II: NCTC4823_02003, fabF (NCTC4823_02784).
Step 3: 3-Ketoglutaryl-[acp] methyl ester => 3-Hydroxyglutaryl-[acp] methyl ester. 3-Ketoglutaryl-[acp] methyl ester + NADPH + H+ <=> 3-Hydroxyglutaryl-[acp] methyl ester + NADP+ (R10116, EC 1.1.1.100). Catalysed by 3-oxoacyl-[acyl-carrier protein] reductase: fabG_1 (NCTC4823_00087), fabG_2 (NCTC4823_00193), fabG_4 (NCTC4823_02199), fabG_5 (NCTC4823_02422), fabG_6 (NCTC4823_02515), fabG_7 (NCTC4823_02670).
Step 4: 3-Hydroxyglutaryl-[acp] methyl ester => Enoylglutaryl-[acp] methyl ester. 3-Hydroxyglutaryl-[acp] methyl ester <=> Enoylglutaryl-[acp] methyl ester + H2O (R10117, EC 4.2.1.59). Catalysed by 3-hydroxyacyl-[acyl-carrier-protein] dehydratase: fabZ_1 (NCTC4823_00475), fabZ_2 (NCTC4823_01653).
Step 5: Enoylglutaryl-[acp] methyl ester => Glutaryl-[acp] methyl ester. Enoylglutaryl-[acp] methyl ester + NADPH + H+ <=> Glutaryl-[acp] methyl ester + NADP+ (R10118, EC 1.3.1.10). Catalysed by enoyl-[acyl-carrier protein] reductase I: fabI (NCTC4823_02764).
Step 6: Glutaryl-[acp] methyl ester => 3-Ketopimeloyl-[acp] methyl ester. Glutaryl-[acp] methyl ester + Malonyl-[acyl-carrier protein] <=> 3-Ketopimeloyl-[acp] methyl ester + CO2 + Acyl-carrier protein (R10119, EC 2.3.1.179). Catalysed by 3-oxoacyl-[acyl-carrier-protein] synthase II: NCTC4823_02003, fabF.
Step 7: 3-Ketopimeloyl-[acp] methyl ester => 3-Hydroxypimeloyl-[acp] methyl ester. 3-Ketopimeloyl-[acp] methyl ester + NADPH + H+ <=> 3-Hydroxypimeloyl-[acp] methyl ester + NADP+ (R10120, EC 1.1.1.100). Catalysed by 3-oxoacyl-[acyl-carrier protein] reductase: fabG_1, fabG_2, fabG_4, fabG_5, fabG_6, fabG_7.
Step 8: 3-Hydroxypimeloyl-[acp] methyl ester => Enoylpimeloyl-[acp] methyl ester. 3-Hydroxypimeloyl-[acp] methyl ester <=> Enoylpimeloyl-[acp] methyl ester + H2O (R10121, EC 4.2.1.59). Catalysed by 3-hydroxyacyl-[acyl-carrier-protein] dehydratase: fabZ_1, fabZ_2.
Step 9: Enoylpimeloyl-[acp] methyl ester => Pimeloyl-[acyl-carrier protein] methyl ester. Enoylpimeloyl-[acp] methyl ester + NADPH + H+ <=> Pimeloyl-[acyl-carrier protein] methyl ester + NADP+ (R10122, EC 1.3.1.10). Catalysed by enoyl-[acyl-carrier protein] reductase I: fabI.
Step 10: Pimeloyl-[acyl-carrier protein] methyl ester => Pimeloyl-[acyl-carrier protein]. Reaction R09725. No gene is listed for this step.

Further reactions:
  Dethiobiotin => Biotin. Dethiobiotin + Sulfur donor + 2 S-Adenosyl-L-methionine + 2 e- + 2 H+ <=> Biotin + 2 L-Methionine + 2 5'-Deoxyadenosine (R01078, EC 2.8.1.6). Catalysed by biotin synthase: bioB (NCTC4823_00345).
  Biotin => Biotinyl-5'-AMP. ATP + Biotin <=> Diphosphate + Biotinyl-5'-AMP (R01074, EC 6.3.4.15). Catalysed by BirA family transcriptional regulator, biotin operon repressor / biotin---[acetyl-CoA-carboxylase] ligase: birA (NCTC4823_02051).
  Biotinyl-5'-AMP => Holo-[carboxylase]. Biotinyl-5'-AMP + Apo-[carboxylase] <=> AMP + Holo-[carboxylase] (R05145, EC 6.3.4.15). Catalysed by BirA family transcriptional regulator, biotin operon repressor / biotin---[acetyl-CoA-carboxylase] ligase: birA.

The pathway described above: Biotin metabolism - Bacillus freudenreichii
KEGG pathway bfd00780
Class: Metabolism > Metabolism of cofactors and vitamins

Biotin (vitamin H or vitamin B7) is the essential cofactor of biotin-dependent carboxylases, such as pyruvate carboxylase and acetyl-CoA carboxylase. Mammals cannot synthesize biotin, while in bacteria, fungi, and plants it is synthesized from pimelate thioester through different pathways. In E. coli and many organisms, pimelate thioester is derived from malonyl-ACP. The pathway starts with the methylation to malonyl-ACP methyl ester, followed by the fatty acid chain elongation cycle to form pimeloyl-ACP methyl ester, which is then demethylated to form pimeloyl-ACP. Pimeloyl-ACP is converted to biotin through the final four steps in the biotin bicyclic ring assembly, which are conserved among biotin-producing organisms. In B. subtilis, biotin is derived from pimeloyl-ACP formed by oxidative cleavage of long-chain acyl-ACPs. Some bacteria synthesize biotin from pimeloyl-CoA derived from pimelate. Biotin is covalently attached to biotin-dependent carboxylase by biotin protein ligase, also known as holocarboxylase synthase in mammals, to form an active holocarboxylase. After degradation of the biotinylated carboxylase into biocytin, it is further degraded by biotinidase to release free biotin, which is recycled in holocarboxylase synthesis. Biotin is catabolized by beta-oxidation of the valeric acid side chain or oxidation of sulfur in the heterocyclic ring.
